Protein lipoylation via endogenous pathway in Mycobacterium triviale

Class: Protein modification. Proteins placed by automatic annotation (unreviewed entries).

Sub-pathway: protein N(6)-(lipoyl)lysine from octanoyl-[acyl-carrier-protein]
Step 1 of 2: lipoyl(octanoyl) transferase (EC 2.3.1.181). Genes: lipB (AWC30_11060, A0A1X2EIX4)
  octanoyl-[ACP] + L-lysyl-[protein] = N(6)-octanoyl-L-lysyl-[protein] + holo-[ACP] + H(+) [RHEA:17665]
Step 2 of 2: lipoyl synthase (EC 2.8.1.8). Genes: lipA (AWC30_11055, A0A1X2EIV5)
  [[Fe-S] cluster scaffold protein carrying a second [4Fe-4S](2+) cluster] + N(6)-octanoyl-L-lysyl-[protein] + 2 oxidized [2Fe-2S]-[ferredoxin] + 2 S-adenosyl-L-methionine + 4 H(+) = [[Fe-S] cluster scaffold protein] + N(6)-[(R)-dihydrolipoyl]-L-lysyl-[protein] + 4 Fe(3+) + 2 hydrogen sulfide + 2 5'-deoxyadenosine + 2 L-methionine + 2 reduced [2Fe-2S]-[ferredoxin] [RHEA:16585]
